Regulon: ORGLA02G0074000 targets
Species: Oryza glaberrima
Database: PlantRegMap
Method: promoter motif matches that lie in conserved elements or pass the FunTFBS conservation filter

Targets with a functional binding site (FunTFBS) (98):
EPlOGLG00000001016, EPlOGLG00000001137, EPlOGLG00000001228, EPlOGLG00000002682, EPlOGLG00000002859, EPlOGLG00000002970, EPlOGLG00000003005, EPlOGLG00000003131, EPlOGLG00000005133, EPlOGLG00000008345, EPlOGLG00000008901, EPlOGLG00000011485, EPlOGLG00000013445, EPlOGLG00000015216, EPlOGLG00000015916, EPlOGLG00000016029, EPlOGLG00000018455, EPlOGLG00000018585, EPlOGLG00000022004, EPlOGLG00000022733, EPlOGLG00000024912, EPlOGLG00000031396, EPlOGLG00000032343, EPlOGLG00000032497, EPlOGLG00000032568,
EPlOGLG00000032604, EPlOGLG00000032627, EPlOGLG00000032650, EPlOGLG00000033146, EPlOGLG00000034701, EPlOGLG00000034969, EPlOGLG00000036858, EPlOGLG00000037203, EPlOGLG00000038169, EPlOGLG00000040965, EPlOGLG00000041024, ORGLA01G0032200, ORGLA01G0062000, ORGLA01G0067100, ORGLA01G0134900, ORGLA01G0143000, ORGLA01G0162800, ORGLA01G0302500, ORGLA01G0389300, ORGLA02G0052000, ORGLA02G0101900, ORGLA02G0210700, ORGLA02G0210800, ORGLA02G0246800, ORGLA02G0315000,
ORGLA02G0315100, ORGLA02G0336300, ORGLA02G0343600, ORGLA03G0004200, ORGLA03G0044300, ORGLA03G0051400, ORGLA03G0064000, ORGLA03G0180300, ORGLA03G0232300, ORGLA03G0356600, ORGLA04G0036100, ORGLA04G0109700, ORGLA04G0210000, ORGLA04G0237400, ORGLA05G0029200, ORGLA05G0037000, ORGLA05G0044400, ORGLA05G0147500, ORGLA06G0210300, ORGLA06G0273600, ORGLA07G0014900, ORGLA07G0036000, ORGLA07G0036400, ORGLA07G0036500, ORGLA07G0037500,
ORGLA07G0037600, ORGLA07G0059800, ORGLA07G0065600, ORGLA07G0165600, ORGLA07G0195600, ORGLA07G0222500, ORGLA08G0027000, ORGLA08G0043100, ORGLA08G0123400, ORGLA09G0028600, ORGLA09G0034200, ORGLA09G0041000, ORGLA09G0092700, ORGLA09G0124900, ORGLA10G0008900, ORGLA10G0025100, ORGLA11G0054000, ORGLA11G0153600, ORGLA12G0004800, ORGLA12G0034500, ORGLA12G0142200, ORGLA12G0157000, ORGLA12G0200500

Targets with a motif in a conserved element (354):
ORGLA04G0156400 ORGLA01G0089700 ORGLA03G0034200 ORGLA04G0145600 ORGLA03G0317800 ORGLA10G0145200 ORGLA09G0074400 ORGLA03G0010600 ORGLA04G0218500 ORGLA07G0032900 ORGLA01G0151900 ORGLA07G0118900 ORGLA02G0188100 ORGLA03G0186900 ORGLA01G0060100 ORGLA01G0239600 ORGLA01G0158500 ORGLA11G0034500 ORGLA07G0011900 EPlOGLG00000029912 ORGLA07G0113600 EPlOGLG00000024172 ORGLA03G0371200 EPlOGLG00000019665 EPlOGLG00000013637
ORGLA07G0183500 ORGLA06G0021500 ORGLA07G0240100 EPlOGLG00000021097 ORGLA02G0129400 EPlOGLG00000021707 ORGLA08G0121800 ORGLA10G0078400 ORGLA01G0342700 ORGLA05G0175100 EPlOGLG00000014609 EPlOGLG00000010093 ORGLA07G0027500 ORGLA10G0121500 ORGLA07G0204600 ORGLA03G0039000 ORGLA01G0030300 EPlOGLG00000007912 ORGLA03G0365600 EPlOGLG00000033186 EPlOGLG00000030456 ORGLA05G0185000 EPlOGLG00000040989 ORGLA07G0142400 ORGLA05G0170900
ORGLA03G0404900 EPlOGLG00000004389 ORGLA05G0161300 EPlOGLG00000012909 ORGLA06G0278900 ORGLA02G0242100 ORGLA07G0043800 ORGLA07G0254900 ORGLA06G0070600 ORGLA01G0090600 EPlOGLG00000003114 ORGLA01G0308600 ORGLA01G0310000 EPlOGLG00000025322 EPlOGLG00000016959 ORGLA03G0030100 ORGLA06G0164000 ORGLA03G0043300 ORGLA04G0112600 ORGLA05G0046800 ORGLA01G0251300 EPlOGLG00000017537 ORGLA07G0176100 ORGLA03G0018600 EPlOGLG00000016208
ORGLA03G0039300 ORGLA05G0158100 EPlOGLG00000025604 EPlOGLG00000028969 ORGLA02G0320800 ORGLA12G0137500 ORGLA10G0075400 EPlOGLG00000018893 ORGLA05G0140100 ORGLA12G0124400 ORGLA04G0278100 ORGLA03G0372000 ORGLA05G0099800 ORGLA03G0381000 ORGLA06G0214300 ORGLA03G0380900 EPlOGLG00000017765 ORGLA09G0071700 ORGLA02G0322500 ORGLA01G0322800 ORGLA03G0039400 ORGLA07G0021200 ORGLA03G0368900 EPlOGLG00000015717 EPlOGLG00000015853
EPlOGLG00000005190 EPlOGLG00000010279 ORGLA02G0141700 ORGLA02G0231900 ORGLA04G0080400 ORGLA06G0227900 ORGLA01G0160900 ORGLA06G0022700 ORGLA11G0183600 EPlOGLG00000013519 ORGLA03G0202300 ORGLA01G0171100 ORGLA05G0215800 ORGLA07G0253800 ORGLA05G0193100 ORGLA05G0233600 ORGLA01G0251200 ORGLA09G0087100 EPlOGLG00000001808 ORGLA09G0081700 ORGLA01G0057300 ORGLA11G0161000 ORGLA05G0107800 ORGLA11G0130000 EPlOGLG00000014395
ORGLA03G0332100 EPlOGLG00000019458 ORGLA01G0069400 ORGLA02G0191200 ORGLA11G0221600 EPlOGLG00000002345 EPlOGLG00000012797 ORGLA07G0060100 EPlOGLG00000016677 ORGLA05G0166900 EPlOGLG00000036540 ORGLA09G0139900 ORGLA07G0180300 EPlOGLG00000027421 ORGLA01G0155500 ORGLA02G0167500 ORGLA02G0206600 ORGLA02G0158500 EPlOGLG00000020174 EPlOGLG00000022079 ORGLA06G0119300 EPlOGLG00000004886 ORGLA09G0108600 ORGLA03G0013300 ORGLA09G0151900
ORGLA05G0102700 ORGLA11G0162400 ORGLA11G0215600 ORGLA02G0187100 ORGLA07G0028400 ORGLA01G0116600 ORGLA01G0057500 EPlOGLG00000040536 ORGLA01G0312900 EPlOGLG00000016884 ORGLA11G0001900 ORGLA07G0227800 EPlOGLG00000025050 ORGLA03G0343100 ORGLA03G0377700 ORGLA09G0057300 ORGLA03G0012800 ORGLA02G0018200 ORGLA02G0054100 ORGLA05G0089100 ORGLA02G0360300 ORGLA02G0250500 ORGLA03G0053400 ORGLA08G0181500 ORGLA03G0317500
ORGLA07G0181600 EPlOGLG00000004846 ORGLA04G0174900 EPlOGLG00000012525 ORGLA01G0117300 EPlOGLG00000036800 ORGLA08G0120900 ORGLA04G0172100 EPlOGLG00000038935 ORGLA01G0030100 ORGLA05G0049300 EPlOGLG00000037841 ORGLA03G0129400 ORGLA10G0146900 EPlOGLG00000012181 ORGLA06G0097200 EPlOGLG00000006086 ORGLA05G0013000 EPlOGLG00000026739 ORGLA02G0242200 EPlOGLG00000011417 EPlOGLG00000020416 EPlOGLG00000035762 EPlOGLG00000021986 ORGLA11G0131900
ORGLA01G0211800 ORGLA08G0165500 ORGLA08G0165000 ORGLA04G0257600 EPlOGLG00000036247 ORGLA02G0208900 ORGLA08G0216100 ORGLA02G0092300 ORGLA02G0251600 ORGLA12G0167800 EPlOGLG00000022026 ORGLA08G0176900 ORGLA07G0166600 ORGLA02G0241300 ORGLA10G0081900 ORGLA09G0098000 ORGLA03G0129000 ORGLA11G0159500 ORGLA06G0018800 EPlOGLG00000010706 ORGLA12G0090200 ORGLA07G0250800 ORGLA10G0115300 ORGLA06G0044100 ORGLA10G0146800
EPlOGLG00000029111 ORGLA07G0254700 ORGLA12G0062700 EPlOGLG00000025447 EPlOGLG00000008916 ORGLA06G0140700 ORGLA03G0317700 ORGLA08G0181800 ORGLA08G0007500 ORGLA06G0044300 EPlOGLG00000017284 EPlOGLG00000031932 EPlOGLG00000010875 ORGLA07G0071400 ORGLA01G0302200 EPlOGLG00000034761 EPlOGLG00000029267 EPlOGLG00000015567 EPlOGLG00000037853 ORGLA07G0200700 EPlOGLG00000021774 ORGLA03G0257000 ORGLA09G0070900 EPlOGLG00000007433 EPlOGLG00000028856
EPlOGLG00000025374 ORGLA05G0041300 ORGLA06G0173400 ORGLA03G0408600 EPlOGLG00000031463 ORGLA01G0205000 EPlOGLG00000009329 EPlOGLG00000000388 EPlOGLG00000040599 ORGLA06G0111600 ORGLA11G0104800 ORGLA01G0412600 ORGLA10G0050700 ORGLA05G0205300 EPlOGLG00000012595 ORGLA10G0137800 ORGLA03G0111800 ORGLA04G0058000 EPlOGLG00000004421 ORGLA02G0035800 ORGLA11G0160900 ORGLA05G0227900 EPlOGLG00000020119 EPlOGLG00000036846 ORGLA07G0175300
ORGLA07G0162200 EPlOGLG00000026319 ORGLA01G0220500 EPlOGLG00000027157 ORGLA12G0098900 EPlOGLG00000017309 ORGLA03G0270200 ORGLA05G0173700 ORGLA06G0019300 ORGLA06G0185400 ORGLA02G0172400 ORGLA01G0176400 EPlOGLG00000005885 ORGLA12G0128500 EPlOGLG00000013715 EPlOGLG00000006988 ORGLA05G0222500 ORGLA04G0017900 ORGLA08G0168100 ORGLA01G0047000 ORGLA03G0408800 ORGLA11G0135200 ORGLA01G0302000 EPlOGLG00000029222 ORGLA02G0112500
ORGLA11G0206500 ORGLA06G0037200 ORGLA01G0382300 ORGLA07G0012100 ORGLA09G0150800 ORGLA01G0043900 ORGLA06G0075900 ORGLA09G0071000 ORGLA01G0125400 ORGLA01G0295700 ORGLA01G0412400 EPlOGLG00000034869 ORGLA01G0029800 EPlOGLG00000041187 ORGLA06G0272500 ORGLA01G0246300 EPlOGLG00000011138 ORGLA01G0281400 EPlOGLG00000019815 EPlOGLG00000014222 ORGLA09G0141900 ORGLA04G0143800 ORGLA03G0280200 EPlOGLG00000002683 ORGLA12G0027300
ORGLA05G0176600 ORGLA01G0072800 EPlOGLG00000015028 ORGLA03G0146600 ORGLA07G0261000 ORGLA03G0307600 ORGLA03G0164100 EPlOGLG00000015342 EPlOGLG00000014847 ORGLA03G0335300 ORGLA02G0034600 EPlOGLG00000009160 ORGLA12G0080000 ORGLA02G0129800 ORGLA01G0236000 EPlOGLG00000016423 ORGLA12G0106300 ORGLA03G0368100 ORGLA07G0056800 EPlOGLG00000037179 ORGLA01G0049900 ORGLA01G0305700 ORGLA05G0169700 EPlOGLG00000011100 EPlOGLG00000015809
ORGLA01G0225700 ORGLA02G0081300 EPlOGLG00000020286 ORGLA01G0248300
